# Nucleotide excision repair - Candidatus Paracaedimonas acanthamoebae
KEGG pathway caq03420
Organism: Candidatus Paracaedimonas acanthamoebae (Prokaryotes > Bacteria > Alphaproteobacteria > Paracaedimonas)
The steps and any description are KEGG's general ones. This genome's genes are matched to them by orthology.
Class: Genetic Information Processing > Replication and repair

Genes
  IM40_01885: transcription-repair coupling factor [K03723; EC 5.6.2.4]
  IM40_05410: excinuclease ABC subunit A [K03701]
  IM40_03610: excinuclease ABC subunit C [K03703]
  IM40_03525: hypothetical protein [K03657; EC 5.6.2.4]
  IM40_00240: DNA polymerase [K02335; EC 2.7.7.7]
  IM40_03670: NAD-dependent DNA ligase LigA [K01972; EC 6.5.1.2]
